Glutamine biosynthesis in Ornithobacterium rhinotracheale DSM 15997

Genome GCF_000265465.1 (Bacteroidota); 1 of 6 orthologous groups present.

- GdhA, Glutamate dehydrogenase (COG0334; EC 1.4.1.2;EC 1.4.1.4): ORNRH_RS10725 (WP_014791856.1, 427 aa)
  L-glutamate + NAD(+) + H2O = 2-oxoglutarate + NH4(+) + NADH + H(+); L-glutamate + NADP(+) + H2O = 2-oxoglutarate + NH4(+) + NADPH + H(+)
Not found in this genome: GlnA (COG0174), GltB1 (COG0067), GltB2 (COG0069), GltB3 (COG0070), GltD (COG0493)
